# Glycerophospholipid metabolism - Cupriavidus nantongensis
KEGG pathway cnan00564
Organism: Cupriavidus nantongensis (Prokaryotes > Bacteria > Betaproteobacteria > Cupriavidus)
Genes are placed on KEGG's reference pathway by orthology. The organism may not use every step.
Class: Metabolism > Lipid metabolism

[Reactions]
  Phosphatidylcholine => Choline phosphate + 1,2-Diacyl-sn-glycerol. Phosphatidylcholine + H2O <=> 1,2-Diacyl-sn-glycerol + Choline phosphate (R01312, EC 3.1.4.3). Catalysed by phospholipase C: A2G96_17255.
  sn-Glycerol 3-phosphate <=> Glycerone phosphate. sn-Glycerol 3-phosphate + NAD+ <=> Glycerone phosphate + NADH + H+ (R00842, EC 1.1.1.94). Catalysed by glycerol-3-phosphate dehydrogenase (NAD(P)+): A2G96_02815.
  1-Acyl-sn-glycerol 3-phosphate => Phosphatidate. Phosphatidate + CoA <=> 1-Acyl-sn-glycerol 3-phosphate + Acyl-CoA (R02241, EC 2.3.1.51). Catalysed by 1-acyl-sn-glycerol-3-phosphate acyltransferase: A2G96_18275, A2G96_03765.
  sn-Glycerol 3-phosphate <=> Glycerone phosphate. sn-Glycerol 3-phosphate + NADP+ <=> Glycerone phosphate + NADPH + H+ (R00844, EC 1.1.1.94). Catalysed by glycerol-3-phosphate dehydrogenase (NAD(P)+): A2G96_02815.
  sn-Glycerol 3-phosphate <=> Glycerone phosphate. sn-Glycerol 3-phosphate + FAD <=> Glycerone phosphate + FADH2 (R00848, EC 1.1.5.3). Catalysed by glycerol-3-phosphate dehydrogenase: A2G96_15785.
  sn-Glycerol 3-phosphate => 1-Acyl-sn-glycerol 3-phosphate. Acyl phosphate + sn-Glycerol 3-phosphate <=> 1-Acyl-sn-glycerol 3-phosphate + Orthophosphate (R12241, EC 2.3.1.275). Catalysed by acyl phosphate:glycerol-3-phosphate acyltransferase: A2G96_04095.
  Phosphatidylethanolamine => Ethanolamine phosphate + 1,2-Diacyl-sn-glycerol. Phosphatidylethanolamine + H2O <=> 1,2-Diacyl-sn-glycerol + Ethanolamine phosphate (R02052, EC 3.1.4.3). Catalysed by phospholipase C: A2G96_17255.
  Phosphatidylglycerol => 1,2-Diacyl-sn-glycerol + 1,2-Diacyl-sn-glycerol. Phosphatidylglycerol + H2O <=> 1,2-Diacyl-sn-glycerol + sn-Glycerol 3-phosphate (R02027, EC 3.1.4.3). Catalysed by phospholipase C: A2G96_17255.

[Modules complete in this genome]
  Phosphatidylethanolamine (PE) biosynthesis, PA => PS => PE (M00093)
